Glycerophospholipid metabolism in Paenibacillus herberti

Class: Membrane lipid metabolism. Proteins placed by automatic annotation (unreviewed entries).

Member: glycerol-3-phosphate dehydrogenase [NAD(P)(+)] (EC 1.1.1.94); glycerol-3-phosphate dehydrogenase (NAD(+)) (EC 1.1.1.8). Genes: gpsA (CGZ75_08400, A0A229P423)
  sn-glycerol 3-phosphate + NAD(+) = dihydroxyacetone phosphate + NADH + H(+) [RHEA:11092]
  sn-glycerol 3-phosphate + NADP(+) = dihydroxyacetone phosphate + NADPH + H(+) [RHEA:11096]
